Pathway: Glycerophospholipid metabolism - Herbinix luporum
KEGG pathway hsd00564
Organism: Herbinix luporum (Prokaryotes > Bacteria > Clostridia > Herbinix)
Derived from the reference map by orthology, which does not show that the pathway is active here.
Class: Metabolism > Lipid metabolism

[Phosphatidylethanolamine (PE) biosynthesis, PA => PS => PE (module M00093, partly present)]
Step 1: Phosphatidate => CDP-diacylglycerol. CTP + Phosphatidate <=> Diphosphate + CDP-diacylglycerol (R01799, EC 2.7.7.41). Catalysed by phosphatidate cytidylyltransferase: SD1D_0884.
Step 2: CDP-diacylglycerol => Phosphatidylserine. CDP-diacylglycerol + L-Serine <=> CMP + Phosphatidylserine (R01800, EC 2.7.8.8). Catalysed by CDP-diacylglycerol---serine O-phosphatidyltransferase: SD1D_1220, SD1D_1338.
Step 3: Phosphatidylserine => Phosphatidylethanolamine. Reaction R02055. No gene is listed for this step.

[Further reactions]
- 1,2-Diacyl-sn-glycerol => Phosphatidate. ATP + 1,2-Diacyl-sn-glycerol <=> ADP + Phosphatidate (R02240, EC 2.7.1.107). Catalysed by diacylglycerol kinase (ATP): SD1D_0562.
- sn-Glycero-3-phosphocholine => sn-Glycerol 3-phosphate + Choline. sn-Glycero-3-phosphocholine + H2O <=> Choline + sn-Glycerol 3-phosphate (R01030, EC 3.1.4.46). Catalysed by glycerophosphoryl diester phosphodiesterase: SD1D_0148.
- sn-Glycerol 3-phosphate <=> Glycerone phosphate. sn-Glycerol 3-phosphate + NAD+ <=> Glycerone phosphate + NADH + H+ (R00842, EC 1.1.1.94). Catalysed by glycerol-3-phosphate dehydrogenase (NAD(P)+): gpsA (SD1D_1131).
- 1-Acyl-sn-glycerol 3-phosphate => Phosphatidate. Phosphatidate + CoA <=> 1-Acyl-sn-glycerol 3-phosphate + Acyl-CoA (R02241, EC 2.3.1.51). Catalysed by 1-acyl-sn-glycerol-3-phosphate acyltransferase: SD1D_2212, SD1D_2333.
- sn-Glycerol 3-phosphate <=> Glycerone phosphate. sn-Glycerol 3-phosphate + NADP+ <=> Glycerone phosphate + NADPH + H+ (R00844, EC 1.1.1.94). Catalysed by glycerol-3-phosphate dehydrogenase (NAD(P)+): gpsA.
- sn-Glycerol 3-phosphate => CDP-glycerol. CTP + sn-Glycerol 3-phosphate <=> Diphosphate + CDP-glycerol (R00856, EC 2.7.7.39). Catalysed by glycerol-3-phosphate cytidylyltransferase: tagD (SD1D_2044).
- sn-Glycerol 3-phosphate => 1-Acyl-sn-glycerol 3-phosphate. Acyl phosphate + sn-Glycerol 3-phosphate <=> 1-Acyl-sn-glycerol 3-phosphate + Orthophosphate (R12241, EC 2.3.1.275). Catalysed by acyl phosphate:glycerol-3-phosphate acyltransferase: SD1D_1130.
- sn-Glycero-3-phosphoethanolamine => Ethanolamine + sn-Glycerol 3-phosphate. sn-Glycero-3-phosphoethanolamine + H2O <=> Ethanolamine + sn-Glycerol 3-phosphate (R01470, EC 3.1.4.46). Catalysed by glycerophosphoryl diester phosphodiesterase: SD1D_0148.
- CDP-diacylglycerol => Phosphatidylglycerophosphate. CDP-diacylglycerol + sn-Glycerol 3-phosphate <=> CMP + Phosphatidylglycerophosphate (R01801, EC 2.7.8.5). Catalysed by CDP-diacylglycerol---glycerol-3-phosphate 3-phosphatidyltransferase: SD1D_1095.
- Phosphatidylglycerophosphate => Phosphatidylglycerol. Phosphatidylglycerophosphate + H2O <=> Phosphatidylglycerol + Orthophosphate (R02029, EC 3.1.3.27). Catalysed by phosphatidylglycerophosphatase: SD1D_1743.
- CDP-diacylglycerol + Phosphatidylglycerol => Cardiolipin. Phosphatidylglycerol + CDP-diacylglycerol <=> Cardiolipin + CMP (R02030, EC 2.7.8.41). Catalysed by cardiolipin synthase (CMP-forming): SD1D_0698.
- Phosphatidylglycerol => Cardiolipin. 2 Phosphatidylglycerol <=> Cardiolipin + Glycerol (R07390, EC 2.7.8.-). Catalysed by cardiolipin synthase A/B: SD1D_1642.
- Phosphatidylglycerol => Cardiolipin. Phosphatidylglycerol + Phosphatidylethanolamine <=> Cardiolipin + Ethanolamine (R11062, EC 2.7.8.-). Catalysed by cardiolipin synthase C: SD1D_0932.
